EMBL GEMs Nocardioides psychrotolerans CGMCC 1 11156: Alanine and Aspartate Metabolism
Organism: Nocardioides psychrotolerans CGMCC 1 11156
4 reactions and 8 genes.
The model file names no subsystems; reactions are grouped by the subsystem or pathway that their identifiers have in BiGG, VMH, KEGG or MetaCyc, so a group may be only a fragment of its pathway.

- L-Alanine <=> D-Alanine in the cytosol. Alanine racemase (EC 5.1.1.1), encoded by WP_091109628.1.
- 2-Oxoglutarate + L-Alanine <=> L-Glutamate + Pyruvate in the cytosol. L-alanine transaminase (EC 2.6.1.2), encoded by WP_091110003.1 or WP_091112342.1.
- 2-Oxoglutarate + L-Aspartate <=> L-Glutamate + Oxaloacetate in the cytosol. Aspartate transaminase (EC 2.6.1.1), encoded by WP_091110279.1 or WP_091110972.1 or WP_091112342.1 or WP_091113311.1 or WP_091113921.1.
- L-Aspartate + H2O + O2 => Hydrogen peroxide + Ammonium + Oxaloacetate in the cytosol. L-aspartate oxidase (EC 1.4.3.2), encoded by WP_091115999.1.

Genes: WP_091109628.1, WP_091110003.1, WP_091112342.1, WP_091115999.1, WP_091110279.1, WP_091110972.1, WP_091113311.1, WP_091113921.1